TCA cycle VI (obligate autotrophs)

Organism: Yersinia pestis CO92
Source: YPES214092Cyc 21.5 (computationally predicted pathway/genome database)

Reaction steps:
1. phosphoenolpyruvate + hydrogen carbonate => phosphate + oxaloacetate (EC 4.1.1.31; PEPCARBOX-RXN)
   enzyme: phosphoenolpyruvate carboxylase, encoded by ppc (YPO3929)
2. H+ + oxaloacetate + NADH <=> (S)-malate + NAD+ (EC 1.1.1.37; MALATE-DEH-RXN)
   enzyme: malate dehydrogenase, encoded by mdh (YPO3516)
3. oxaloacetate + acetyl-CoA + H2O => H+ + citrate + coenzyme A (EC 2.3.3.16, 2.3.3.1; CITSYN-RXN)
   enzyme: type II citrate synthase, encoded by gltA (YPO1108)
   follows step 1
4. citrate => cis-aconitate + H2O (EC 4.2.1.3; ACONITATEDEHYDR-RXN)
   enzyme: aconitate hydratase, encoded by acnA (YPO2221)
   enzyme: bifunctional aconitate hydratase 2/2-methylisocitrate dehydratase, encoded by acnB (YPO3415)
5. cis-aconitate + H2O => D-threo-isocitrate (EC 4.2.1.3; ACONITATEHYDR-RXN)
   enzyme: aconitate hydratase, encoded by acnA (YPO2221)
   enzyme: bifunctional aconitate hydratase 2/2-methylisocitrate dehydratase, encoded by acnB (YPO3415)
6. D-threo-isocitrate + NADP+ => 2-oxoglutarate + CO2 + NADPH (EC 1.1.1.42; ISOCITDEH-RXN)
   no enzyme is linked to this step in the database
7. H+ + ammonium + 2-oxoglutarate + NADPH <=> L-glutamate + H2O + NADP+ (EC 1.4.1.4; GLUTDEHYD-RXN)
   enzyme: glutamate dehydrogenase, encoded by gdhA (YPO3971)
   enzyme: glutamate synthase subunit alpha, encoded by gltB (YPO3557)
   enzyme: glutamate synthase subunit beta, encoded by gltD (YPO3558)
8. (S)-malate <=> fumarate + H2O (EC 4.2.1.2; FUMHYDR-RXN)
   enzyme: fumarate hydratase, encoded by YPO2263a
   enzyme: fumarate hydratase, class I, encoded by fumA (YPO3335)
   follows step 2
9. an electron-transfer quinol + fumarate [in] => an electron-transfer quinone + succinate [in] (EC 1.3.5.4; RXN-14970)
   no enzyme is linked to this step in the database
10. succinate + coenzyme A + ATP <=> succinyl-CoA + ADP + phosphate (EC 6.2.1.5; SUCCCOASYN-RXN)
   enzyme: succinyl-CoA synthetase subunit alpha, encoded by sucD (YPO1116)
   enzyme: succinyl-CoA synthetase subunit beta, encoded by sucC (YPO1115)
11. L-glutamate + oxaloacetate => L-aspartate + 2-oxoglutarate (EC 2.6.1.1; ASPAMINOTRANS-RXN)
   no enzyme is linked to this step in the database
   follows step 1

Genes (12): ppc, mdh, YPO_RS06525, acnA, acnB, gdhA, gltB, YPO_RS18755, fumC, fumA, sucD, sucC

Identifier: PWY-5913
Synonyms: TCA cycle -- obligate autotrophs
Pathway class: TCA cycle
Linked pathways: succinyl-CoA -> methionine biosynthesis I; L-aspartate -> L-methionine Biosynthesis -> L-lysine Biosynthesis -> L-threonine Biosynthesis -> L-isoleucine Biosynthesis; L-glutamate -> L-arginine Biosynthesis -> L-proline Biosynthesis; acetyl-CoA -> pyruvate decarboxylation to acetyl CoA
Evidence: computational
